Regulon: Manes.08G077900 targets
Species: Manihot esculenta
Database: PlantRegMap
Method: promoter motif matches that lie in conserved elements or pass the FunTFBS conservation filter

Targets with a functional binding site (FunTFBS) (33):
Manes.01G066300, Manes.01G153000, Manes.01G222200, Manes.01G272300, Manes.02G012100, Manes.02G027000, Manes.02G082500, Manes.02G161300, Manes.02G170000, Manes.03G063500, Manes.03G195700, Manes.04G028200, Manes.05G139000, Manes.05G180700, Manes.06G052100, Manes.06G163200, Manes.07G135100, Manes.08G051800, Manes.08G072200, Manes.08G140100, Manes.08G164600, Manes.09G124200, Manes.09G144500, Manes.10G027800, Manes.10G110600,
Manes.10G116100, Manes.12G001400, Manes.12G046500, Manes.12G061700, Manes.12G083000, Manes.14G087800, Manes.17G085400, Manes.18G099800

Targets with a motif in a conserved element (143):
Manes.05G198100, Manes.14G103400, Manes.13G151700, Manes.05G110700, Manes.08G068100, Manes.03G078700, Manes.08G164200, Manes.05G004800, Manes.08G062000, Manes.08G061900, Manes.09G054700, Manes.11G017400, Manes.09G123300, Manes.11G087700, Manes.05G039900, Manes.12G109300, Manes.02G112900, Manes.01G233200, Manes.03G196800, Manes.01G249100, Manes.S033600, Manes.12G125400, Manes.04G076500, Manes.05G132500, Manes.05G147400,
Manes.10G090200, Manes.02G135600, Manes.02G105900, Manes.15G158400, Manes.07G052400, Manes.03G141100, Manes.13G144200, Manes.11G062900, Manes.17G012000, Manes.09G155200, Manes.18G099700, Manes.S089700, Manes.05G176300, Manes.14G005000, Manes.14G126600, Manes.01G153900, Manes.02G008900, Manes.02G020500, Manes.04G163800, Manes.15G133000, Manes.04G146400, Manes.17G086300, Manes.13G014900, Manes.13G151900, Manes.15G150600,
Manes.06G067000, Manes.12G109200, Manes.08G147400, Manes.02G121300, Manes.13G051100, Manes.05G133900, Manes.08G095800, Manes.09G111400, Manes.14G124200, Manes.09G019200, Manes.02G049600, Manes.14G005100, Manes.06G056500, Manes.05G015700, Manes.01G145700, Manes.11G131400, Manes.12G088600, Manes.06G161300, Manes.04G161700, Manes.10G108200, Manes.02G001400, Manes.17G057600, Manes.05G108900, Manes.10G044400, Manes.11G010800,
Manes.17G082100, Manes.08G026000, Manes.02G104500, Manes.02G039500, Manes.01G147400, Manes.15G099000, Manes.02G077200, Manes.13G074500, Manes.16G007000, Manes.08G044500, Manes.11G049500, Manes.10G064400, Manes.04G119000, Manes.01G097800, Manes.15G003500, Manes.16G130000, Manes.06G056600, Manes.10G007600, Manes.07G005500, Manes.05G145300, Manes.11G032600, Manes.15G027400, Manes.09G145400, Manes.17G112300, Manes.12G108200,
Manes.11G096600, Manes.14G104700, Manes.17G074400, Manes.12G015800, Manes.12G076800, Manes.18G058800, Manes.07G117500, Manes.18G043800, Manes.09G166900, Manes.18G082100, Manes.14G029300, Manes.09G149800, Manes.09G072200, Manes.17G086800, Manes.05G086000, Manes.05G205500, Manes.13G013300, Manes.10G032000, Manes.15G060200, Manes.01G100500, Manes.03G008300, Manes.08G136300, Manes.15G043000, Manes.14G125600, Manes.18G137600,
Manes.14G048000, Manes.01G028300, Manes.02G155100, Manes.13G128200, Manes.01G163700, Manes.02G055100, Manes.01G096000, Manes.02G203600, Manes.09G035400, Manes.13G001100, Manes.01G034100, Manes.01G003100, Manes.13G151600, Manes.02G095900, Manes.10G093200, Manes.01G212600, Manes.02G151900, Manes.13G116000
